Ribosome - Flavobacteriaceae bacterium AU392
KEGG pathway fbq03010
Organism: Flavobacteriaceae bacterium AU392 (Prokaryotes > Bacteria > Bacteroidota > unclassified Flavobacteriaceae)
Genes are placed on KEGG's reference pathway by orthology. The organism may not use every step.
Class: Genetic Information Processing > Translation

Genes:
* D1817_12035: 16S ribosomal RNA [K01977]
* D1817_14055: 16S ribosomal RNA [K01977]
* D1817_12020: 23S ribosomal RNA [K01980]
* D1817_14040: 23S ribosomal RNA [K01980]
* rrf (D1817_12015): 5S ribosomal RNA [K01985]
* rrf (D1817_14035): 5S ribosomal RNA [K01985]
* D1817_09990: 30S ribosomal protein S1 [K02945]
* rpsB (D1817_03055): 30S ribosomal protein S2 [K02967]
* D1817_04830: 30S ribosomal protein S3 [K02982]
* D1817_04925: 30S ribosomal protein S4 [K02986]
* D1817_04885: 30S ribosomal protein S5 [K02988]
* D1817_07460: 30S ribosomal protein S6 [K02990]
* D1817_04785: 30S ribosomal protein S7 [K02992]
* D1817_04870: 30S ribosomal protein S8 [K02994]
* D1817_03060: 30S ribosomal protein S9 [K02996]
* D1817_04795: 30S ribosomal protein S10 [K02946]
* D1817_04920: 30S ribosomal protein S11 [K02948]
* D1817_04780: 30S ribosomal protein S12 [K02950]
* D1817_04915: 30S ribosomal protein S13 [K02952]
* D1817_04865: 30S ribosomal protein S14 [K02954]
* D1817_13660: 30S ribosomal protein S15 [K02956]
* D1817_00220: 30S ribosomal protein S16 [K02959]
* D1817_04845: 30S ribosomal protein S17 [K02961]
* rpsR (D1817_07465): 30S ribosomal protein S18 [K02963]
* D1817_04820: 30S ribosomal protein S19 [K02965]
* D1817_05185: 30S ribosomal protein S20 [K02968]
* D1817_05825: 30S ribosomal protein S21 [K02970]
* D1817_13485: 30S ribosomal protein THX [K19033]
* D1817_05885: 50S ribosomal protein L1 [K02863]
* D1817_04815: 50S ribosomal protein L2 [K02886]
* D1817_04800: 50S ribosomal protein L3 [K02906]
* D1817_04805: 50S ribosomal protein L4 [K02926]
* D1817_04860: 50S ribosomal protein L5 [K02931]
* D1817_04875: 50S ribosomal protein L6 [K02933]
* D1817_07470: 50S ribosomal protein L9 [K02939]
* D1817_05890: 50S ribosomal protein L10 [K02864]
* rplK (D1817_05880): 50S ribosomal protein L11 [K02867]
* D1817_05895: 50S ribosomal protein L7/L12 [K02935]
* D1817_03065: 50S ribosomal protein L13 [K02871]
* D1817_04850: 50S ribosomal protein L14 [K02874]
* D1817_04895: 50S ribosomal protein L15 [K02876]
* D1817_04835: 50S ribosomal protein L16 [K02878]
* D1817_04935: 50S ribosomal protein L17 [K02879]
* D1817_04880: 50S ribosomal protein L18 [K02881]
* D1817_11985: 50S ribosomal protein L19 [K02884]
* D1817_12055: 50S ribosomal protein L20 [K02887]
* rplU (D1817_00515): 50S ribosomal protein L21 [K02888]
* D1817_04825: 50S ribosomal protein L22 [K02890]
* D1817_04810: 50S ribosomal protein L23 [K02892]
* D1817_04855: 50S ribosomal protein L24 [K02895]
* D1817_14630: 50S ribosomal protein L25/general stress protein Ctc [K02897]
* D1817_00510: 50S ribosomal protein L27 [K02899]
* D1817_06205: 50S ribosomal protein L28 [K02902]
* D1817_04840: 50S ribosomal protein L29 [K02904]
* D1817_04890: 50S ribosomal protein L30 [K02907]
* D1817_07150: type B 50S ribosomal protein L31 [K02909]
* rpmF (D1817_01925): 50S ribosomal protein L32 [K02911]
* rpmG (D1817_06210): 50S ribosomal protein L33 [K02913]
* D1817_07210: 50S ribosomal protein L34 [K02914]
* D1817_12050: 50S ribosomal protein L35 [K02916]
* D1817_04910: 50S ribosomal protein L36 [K02919]
